Carbohydrate-active enzymes of one genome, by CAZy family (locus or protein name [GenBank protein]).
Glycoside Hydrolases (GH) in 19 proteins; GlycosylTransferases (GT) in 21 proteins; Carbohydrate Esterases (CE) in 3 proteins; Carbohydrate-Binding Modules (CBM) in 5 proteins

GH3 (1): SOI78_16100 (NagZ) [WPP95434.1]
GH23 (5): SOI78_12210 [WPP94735.1]; SOI78_04445 [WPP96716.1]; SOI78_17645 [WPP95723.1]; SOI78_02675 (SlT) [WPP96402.1]; SOI78_04460 (YfhD) [WPP96719.1]
GH23+CBM50+CBM50+CBM50+CBM50+CBM50+CBM50+CBM50+CBM50 (1): SOI78_12885 (MltD) [WPP94854.1]
GH24 (1): SOI78_07150 [WPP97222.1]
GH25 (1): SOI78_17590 (YegX) [WPP95713.1]
GH103 (2): SOI78_18590 [WPP95889.1]; SOI78_05870 (MltB) [WPP96981.1]
GH108 (3): SOI78_13720 [WPP95013.1]; SOI78_12175 [WPP94728.1]; SOI78_11795 [WPP94660.1]
GHnc (3): SOI78_13775 [WPP95024.1]; SOI78_04915 (MltG) [WPP96806.1]; SOI78_05865 [WPP96980.1]
GT2 (8): SOI78_18260 [WPP95831.1]; SOI78_05125 (IcaA) [WPP96845.1]; SOI78_13455 (PgaC) [WPP94964.1]; SOI78_18255 [WPP95830.1]; SOI78_03090 [WPP97615.1]; SOI78_11710 [WPP94645.1]; SOI78_18275 [WPP95834.1]; SOI78_06700 (PgaC) [WPP97134.1]
GT4 (3): SOI78_16090 [WPP97742.1]; SOI78_16415 (LpsB) [WPP95494.1]; SOI78_03080 [WPP96469.1]
GT19 (1): SOI78_09465 (LpxB) [WPP94228.1]
GT20 (1): SOI78_14625 (OtsA) [WPP95175.1]
GT28 (1): SOI78_00935 (MurG) [WPP96087.1]
GT30 (1): SOI78_01050 (KdtA) [WPP96109.1]
GT51 (3): SOI78_01785 (PonA) [WPP96240.1]; SOI78_13230 (MtgA) [WPP94920.1]; SOI78_06045 (MrcB) [WPP97014.1]
GT119 (2): SOI78_17355 (FtsW) [WPP95666.1]; SOI78_05875 (RodA) [WPP96982.1]
GTnc (1): SOI78_18315 [WPP95842.1]
CE4 (1): SOI78_00865 (PuuE) [WPP96073.1]
CE4+GH153 (1): SOI78_13460 (PgaB) [WPP94965.1]
CE11 (1): SOI78_00965 (LpxC) [WPP96093.1]
CBM50 (3): SOI78_17710 [WPP95730.1]; SOI78_05400 (NlpD) [WPP96897.1]; SOI78_14540 (LysM) [WPP95158.1]
CBM50+GH24 (1): SOI78_00780 [WPP96059.1]

This is Acinetobacter pittii AN37.